Fatty Acid Metabolism in Bacillus aquimaris TF 12 TF12
Subsystem of EMBL GEMs Bacillus aquimaris TF 12 TF12, a genome-scale metabolic model of Bacillus aquimaris TF 12 TF12. It holds 3 reactions.
The model file names no subsystems; reactions are grouped by the subsystem or pathway that their identifiers have in BiGG, VMH, KEGG or MetaCyc, so a group may be only a fragment of its pathway.

reaction | equation | compartment | EC | gene rule | PMID
FAS200 | 3 H+ + Malonyl-CoA + 2 NADPH + Octadecanoate (n-C18:0) -> CO2 + CoA + H2O + 2 NADP+ + Arachidic acid | cytosol | - | - | -
PLCD | H2O + Phosphatidyl 1D myo inositol -> 1,2-Diacyl-sn-glycerol (dihexadecanoyl, n-C16:0) + H+ + 1D-myo-Inositol 1-phosphate | cytosol | - | - | -
PLIPA1E160 | H2O + Phosphatidylethanolamine (dihexadecanoyl, n-C16:0) -> 2-Acyl-sn-glycero-3-phosphoethanolamine (n-C16:0) + H+ + Hexadecanoate (n-C16:0) | cytosol | 3.1.1.32 | - | -